Cysteine Metabolism in Allofrancisella guangzhouensis 08HL01032
Subsystem of EMBL GEMs Allofrancisella guangzhouensis 08HL01032, a genome-scale metabolic model of Allofrancisella guangzhouensis 08HL01032. It holds 11 reactions and 10 genes.
The model file names no subsystems; reactions are grouped by the subsystem or pathway that their identifiers have in BiGG, VMH, KEGG or MetaCyc, so a group may be only a fragment of its pathway.

reaction | equation | compartment | EC | gene rule | PMID
Alanyl aminopeptidase (cys-gly) | Cys-Gly + H2O -> L-Cysteine + Glycine | cytosol | 3.4.13.18 | WP_039124579.1 or WP_039124866.1 or WP_039125128.1 | -
Cysteine Desulfhydrase | L-Cysteine + H2O -> Hydrogen sulfide + Ammonium + Pyruvate | cytosol | 4.4.1.8 | WP_039125211.1 | -
Cysteine synthase | O-Acetyl-L-serine + Hydrogen sulfide -> Acetate + L-Cysteine + H+ | cytosol | 2.5.1.65 | WP_039124298.1 | -
Cysteine desulfurase | L-Cysteine -> L-Alanine + Sulfur | cytosol | - | WP_039124579.1 | -
Cysteine transaminase | 2-Oxoglutarate + L-Cysteine <-> L-Glutamate + Mercaptopyruvate | cytosol | 2.6.1.3 | - | -
Sulfate adenyltransferase | ATP + GTP + H2O + Sulfate -> Adenosine 5'-phosphosulfate + GDP + Phosphate + Diphosphate | cytosol | 2.7.7.4 | WP_039123801.1 | -
Adenylyl-sulfate kinase | Adenosine 5'-phosphosulfate + ATP -> ADP + H+ + 3'-Phosphoadenylyl sulfate | cytosol | 2.7.1.25 | WP_039124831.1 | -
Phosphoadenylyl-sulfate reductase (thioredoxin) | 3'-Phosphoadenylyl sulfate + Reduced thioredoxin -> 2 H+ + Adenosine 3',5'-bisphosphate + Sulfite + Oxidized thioredoxin | cytosol | 1.8.4.8 | WP_039125568.1 | -
3',5'-bisphosphate nucleotidase | H2O + Adenosine 3',5'-bisphosphate -> AMP + Phosphate | cytosol | 3.1.3.7 | - | -
Phosphoadenylyl-sulfate reductase (glutaredoxin) | Glutaredoxin (reduced) + 3'-Phosphoadenylyl sulfate -> Glutaredoxin (oxidized) + 2 H+ + Adenosine 3',5'-bisphosphate + Sulfite | cytosol | 1.8.4.8 | WP_039123189.1 | -
Serine O-acetyltransferase | Acetyl-CoA + L-Serine <-> O-Acetyl-L-serine + Coenzyme A | cytosol | 2.3.1.30 | WP_039124403.1 | -